# 17 > 2 > 5

Organism: Solanum tuberosum
Source: MapMan bin assignment (Mercator4 v7, UniTato)

Genes assigned to this bin (1):
- Soltu.DM.09G006130

Identifier: 17.2.5
Parent bin: Protein biosynthesis > aminoacyl-tRNA formation
